Organism: Rattus norvegicus (translated from human by orthology)
Evidence: text mining, prediction, high-throughput screens or automatic expansion of pathway diagrams; not curated as such by hand

Text-mined or predicted regulation:
- Nr1i2 (Nuclear receptor subfamily 1 group I member 2) induces transcription of [this gene product] [ExTRI; PMID 19010908]
- Transcription factors without a cited paper, each regulates transcription of [this gene product]: A0A8I5ZMQ8, Fos, Foxa1 [PAZAR, DoRothEA confidence D]

Target: Slco1a5
Identifier: A0A8I6AKX8